IMP biosynthesis via salvage pathway in Prolixibacter bellariivorans

Class: Purine metabolism. Proteins placed by automatic annotation (unreviewed entries).

Sub-pathway: IMP from hypoxanthine
Step 1 of 1: hypoxanthine phosphoribosyltransferase (EC 2.4.2.8). Genes: PbJCM13498_21140 (A0A5M4B025)
  IMP + diphosphate = hypoxanthine + 5-phospho-alpha-D-ribose 1-diphosphate [RHEA:17973]
  GMP + diphosphate = guanine + 5-phospho-alpha-D-ribose 1-diphosphate [RHEA:25424]
